Glycine, serine and threonine metabolism in Selaginella moellendorffii
Subsystem of Path2Models BMID000000141431, a genome-scale metabolic model of Selaginella moellendorffii. It holds 32 reactions and 64 genes.
The model assigns no subsystems; reactions are grouped by the KEGG pathway of their KEGG reaction, so a group may be only a fragment of its pathway. Arrows are two-way because the pipeline did not curate directions.

1. ATP:L-aspartate 4-phosphotransferase, EC 2.7.2.4
   ATP + L-aspartate(1-) <=> 4-phosphonato-L-aspartic acid(2-) + ADP  (intracellular)
   Genes: LOC9655692 [SELMODRAFT_142417] or LOC9650221 [SELMODRAFT_162121] or LOC9640288 [SELMODRAFT_267519]
   KEGG R00480

2. L-Aspartate-4-semialdehyde:NADP+ oxidoreductase (phosphorylating), EC 1.2.1.11
   H(+) + 4-phosphonato-L-aspartic acid(2-) + NADPH <=> L-aspartate 4-semialdehyde + NADP(+) + phosphate  (intracellular)
   Genes: LOC9631282 [SELMODRAFT_145440]
   KEGG R02291

3. L-Homoserine:NAD+ oxidoreductase, EC 1.1.1.3
   H(+) + NADH(2-) + L-aspartate 4-semialdehyde <=> L-homoserine zwitterion + NAD(+)  (intracellular)
   Genes: LOC9640288 [SELMODRAFT_267519]
   KEGG R01773

4. ATP:L-homoserine O-phosphotransferase, EC 2.7.1.39
   H(+) + O-phosphonato-L-homoserine(2-) + ADP <=> ATP + L-homoserine zwitterion  (intracellular)
   Genes: LOC9654162 [SELMODRAFT_117403]
   KEGG R01771

5. L-homoserine:NADP+ oxidoreductase, EC 1.1.1.3
   H(+) + L-aspartate 4-semialdehyde + NADPH <=> L-homoserine zwitterion + NADP(+)  (intracellular)
   Genes: LOC9640288 [SELMODRAFT_267519]
   KEGG R01775

6. p-Cumic alcohol:NADP+ oxidoreductase, EC 1.2.1.8
   H2O + betaine aldehyde + NADP(+) <=> 2 H(+) + betaine + NADPH  (intracellular)
   Genes: LOC9642264 [SELMODRAFT_164276] or LOC9658015 [SELMODRAFT_174224] or LOC9631655 [SELMODRAFT_230941] or LOC9659141 [SELMODRAFT_272160]
   KEGG R02566

7. p-cumic alcohol:NAD+ oxidoreductase, EC 1.2.1.3, 1.2.1.8
   H2O + betaine aldehyde + NAD(+) <=> 2 H(+) + NADH(2-) + betaine  (intracellular)
   Genes: LOC9642264 [SELMODRAFT_164276] or LOC9658015 [SELMODRAFT_174224] or LOC9631655 [SELMODRAFT_230941] or LOC9659141 [SELMODRAFT_272160]
   KEGG R02565

8. Trimethylaminoacetate:L-homosysteine S-methyltransferase, EC 2.1.1.5
   homocysteine zwitterion + betaine <=> N,N-dimethylglycine zwitterion + L-methionine zwitterion  (intracellular)
   Genes: LOC9640845 [SELMODRAFT_162950] or LOC9652519 [SELMODRAFT_168384] or LOC9645520 [SELMODRAFT_171028] or LOC9648274 [SELMODRAFT_179106]
   KEGG R02821

9. 3-Phospho-D-glycerate:NAD+ 2-oxidoreductase, EC 1.1.1.95
   H(+) + NADH(2-) + 3-phospho-hydroxypyruvate <=> 3-phospho-D-glycerate + NAD(+)  (intracellular)
   Genes: LOC9629094 [SELMODRAFT_102593] or LOC9640671 [SELMODRAFT_412481]
   KEGG R01513

10. 2-Phospho-D-glycerate 2,3-phosphomutase, EC 5.4.2.1, 5.4.2.4
   3-phospho-D-glycerate <=> 2-phospho-D-glycerate  (intracellular)
   Genes: LOC9646233 [SELMODRAFT_104487] or LOC9648972 [SELMODRAFT_121295] or LOC9639899 [SELMODRAFT_123694] or LOC9644257 [SELMODRAFT_268877] or SELMODRAFT_43499 or LOC9643130 [SELMODRAFT_63565] or LOC9636948 [SELMODRAFT_98756]
   KEGG R01518

11. ATP:(R)-glycerate 3-phosphotransferase, EC 2.7.1.31
   H(+) + 3-phospho-D-glycerate + ADP <=> D-glycerate + ATP  (intracellular)
   Genes: LOC9644261 [SELMODRAFT_120297] or LOC9636952 [SELMODRAFT_97903]
   KEGG R01514

12. D-Glycerate:NAD+ 2-oxidoreductase, EC 1.1.1.26, 1.1.1.29, 1.1.1.79, 1.1.1.81
   H(+) + NADH(2-) + 3-hydroxypyruvate <=> D-glycerate + NAD(+)  (intracellular)
   Genes: LOC9658929 [SELMODRAFT_109271] or LOC9644943 [SELMODRAFT_156743]
   KEGG R01388

13. D-Glycerate:NADP+ 2-oxidoreductase, EC 1.1.1.79, 1.1.1.81, 1.1.1.92
   H(+) + 3-hydroxypyruvate + NADPH <=> D-glycerate + NADP(+)  (intracellular)
   Genes: LOC9658929 [SELMODRAFT_109271] or LOC9644943 [SELMODRAFT_156743]
   KEGG R01392

14. dihydrolipoylprotein:NAD+ oxidoreductase, EC 1.8.1.4
   H(+) + NADH(2-) + lipoylprotein <=> dihydrolipoylprotein + NAD(+)  (intracellular)
   Genes: LOC9635243 [SELMODRAFT_116004] or LOC9651393 [SELMODRAFT_134914] or LOC9640994 [SELMODRAFT_270051] or LOC9635940 [SELMODRAFT_445122]
   KEGG R03815

15. S-aminomethyldihydrolipoylprotein:(6S)-tetrahydrofolate aminomethyltransferase (ammonia-forming), EC 2.1.2.10
   NH4(+) + dihydrolipoylprotein + (6R)-5,10-methylenetetrahydrofolate <=> (6S)-5,6,7,8-tetrahydrofolate + S(8)-aminomethyldihydrolipoylprotein  (intracellular)
   Genes: LOC9645187 [SELMODRAFT_162066] or LOC9629012 [SELMODRAFT_272095] or LOC9655573 [SELMODRAFT_166496] or LOC9637480 [SELMODRAFT_232016] or LOC9644424 [SELMODRAFT_234535] or LOC9652811 [SELMODRAFT_270566] or LOC9630969 [SELMODRAFT_270660] or LOC9660909 [SELMODRAFT_271551]
   KEGG R04125

16. glycine:lipoylprotein oxidoreductase (decarboxylating and acceptor-aminomethylating), EC 1.4.4.2
   CO(2) + S(8)-aminomethyldihydrolipoylprotein <=> glycine + lipoylprotein  (intracellular)
   Genes: LOC9636176 [SELMODRAFT_153563] or LOC9637558 [SELMODRAFT_159459]
   KEGG R03425

17. L-Serine:glyoxylate aminotransferase, EC 2.6.1.45
   L-serine + glyoxylate <=> glycine + 3-hydroxypyruvate  (intracellular)
   Genes: LOC9633513 [SELMODRAFT_147375] or LOC9643820 [SELMODRAFT_228964] or LOC9631542 [SELMODRAFT_448066] or LOC9655573 [SELMODRAFT_166496] or LOC9637480 [SELMODRAFT_232016] or LOC9644424 [SELMODRAFT_234535] or LOC9652811 [SELMODRAFT_270566] or LOC9630969 [SELMODRAFT_270660] or LOC9660909 [SELMODRAFT_271551]
   KEGG R00588

18. L-Allothreonine acetaldehyde-lyase, EC 4.1.2.48, 4.1.2.49, 4.1.2.5
   glycine + acetaldehyde <=> L-allothreonine zwitterion  (intracellular)
   Genes: LOC9645265 [SELMODRAFT_103881]
   KEGG R06171

19. 5,10-Methylenetetrahydrofolate:glycine hydroxymethyltransferase, EC 2.1.2.1
   (6R)-5,10-methylenetetrahydrofolate + H2O + glycine <=> L-serine + (6S)-5,6,7,8-tetrahydrofolate  (intracellular)
   Genes: LOC9655573 [SELMODRAFT_166496] or LOC9637480 [SELMODRAFT_232016] or LOC9644424 [SELMODRAFT_234535] or LOC9652811 [SELMODRAFT_270566] or LOC9630969 [SELMODRAFT_270660] or LOC9660909 [SELMODRAFT_271551] or LOC9645187 [SELMODRAFT_162066] or LOC9629012 [SELMODRAFT_272095]
   KEGG R00945

20. serine racemase, EC 5.1.1.10, 5.1.1.18
   L-serine <=> D-serine zwitterion  (intracellular)
   Genes: LOC9634626 [SELMODRAFT_230692]
   KEGG R00589

21. L-Serine:pyruvate aminotransferase, EC 2.6.1.51
   pyruvate + L-serine <=> L-alanine zwitterion + 3-hydroxypyruvate  (intracellular)
   Genes: LOC9633513 [SELMODRAFT_147375] or LOC9643820 [SELMODRAFT_228964] or LOC9631542 [SELMODRAFT_448066]
   KEGG R00585

22. O-phospho-L-serine phosphohydrolase, EC 3.1.3.2, 3.1.3.26, 3.1.3.3, 3.1.3.8
   H2O + O-phospho-L-serine <=> L-serine + phosphate  (intracellular)
   Genes: LOC9640635 [SELMODRAFT_148262]
   KEGG R00582

23. L-serine ammonia-lyase, EC 4.2.1.13, 4.3.1.15, 4.3.1.17, 4.3.1.19
   NH4(+) + pyruvate <=> L-serine  (intracellular)
   Genes: LOC9641966 [SELMODRAFT_139810] or LOC9635012 [SELMODRAFT_144447]
   KEGG R00220

24. L-serine hydro-lyase [adding 1-C-(indol-3-yl)glycerol 3-phosphate; L-tryptophan and glyceraldehyde-3-phosphate-forming], EC 4.2.1.20
   H2O + D-glyceraldehyde 3-phosphate + L-tryptophan zwitterion <=> L-serine + (1S,2R)-1-C-(indol-3-yl)glycerol 3-phosphate(2-)  (intracellular)
   Genes: LOC9636480 [SELMODRAFT_101603] or LOC9643925 [SELMODRAFT_156443] or LOC9660903 [SELMODRAFT_179455] or LOC9651065 [SELMODRAFT_270960] or LOC9643468 [SELMODRAFT_80089] or LOC9652805 [SELMODRAFT_85784]
   KEGG R02722

25. L-threonine acetaldehyde-lyase (glycine-forming), EC 4.1.2.48, 4.1.2.5
   glycine + acetaldehyde <=> L-threonine zwitterion  (intracellular)
   Genes: LOC9645265 [SELMODRAFT_103881]
   KEGG R00751

26. L-threonine ammonia-lyase (2-oxobutanoate-forming), EC 4.3.1.19
   NH4(+) + 2-oxobutanoate <=> L-threonine zwitterion  (intracellular)
   Genes: LOC9641966 [SELMODRAFT_139810] or LOC9635012 [SELMODRAFT_144447]
   KEGG R00996

27. O-phospho-L-homoserine phosphate-lyase (adding water;L-threonine-forming), EC 4.2.3.1, 4.2.99.2
   O-phosphonato-L-homoserine(2-) + H2O <=> L-threonine zwitterion + phosphate  (intracellular)
   Genes: LOC9649099 [SELMODRAFT_121463] or LOC9633219 [SELMODRAFT_94334]
   KEGG R01466

28. Glycine:2-oxoglutarate aminotransferase, EC 2.6.1.4, 2.6.1.44
   2-oxoglutarate + glycine <=> glyoxylate + L-glutamate  (intracellular)
   Genes: LOC9631419 [SELMODRAFT_145611] or LOC9645831 [SELMODRAFT_267931] or LOC9660498 [SELMODRAFT_143081] or LOC9633513 [SELMODRAFT_147375] or LOC9643820 [SELMODRAFT_228964] or LOC9659863 [SELMODRAFT_235068] or LOC9631542 [SELMODRAFT_448066]
   KEGG R00372

29. 3-Phosphoserine:2-oxoglutarate aminotransferase, EC 2.6.1.52
   2-oxoglutarate + O-phospho-L-serine <=> 3-phospho-hydroxypyruvate + L-glutamate  (intracellular)
   Genes: LOC9635423 [SELMODRAFT_133092]
   KEGG R04173

30. Glycine:ferricytochrome-c oxidoreductase (deaminating), EC 1.4.2.1
   H2O + 2 ferricytochrome c + glycine <=> 2 H(+) + NH4(+) + 2 ferrocytochrome c + glyoxylate  (intracellular)
   Genes: LOC9660498 [SELMODRAFT_143081] or LOC9631419 [SELMODRAFT_145611] or LOC9633513 [SELMODRAFT_147375] or LOC9643820 [SELMODRAFT_228964] or LOC9659863 [SELMODRAFT_235068] or LOC9645831 [SELMODRAFT_267931] or LOC9631542 [SELMODRAFT_448066]
   KEGG R00364

31. glycine:oxygen oxidoreductase (deaminating), EC 1.4.3.19, 1.4.3.3
   H2O + glycine + dioxygen <=> NH4(+) + hydrogen peroxide + glyoxylate  (intracellular)
   Genes: LOC9660498 [SELMODRAFT_143081] or LOC9631419 [SELMODRAFT_145611] or LOC9633513 [SELMODRAFT_147375] or LOC9643820 [SELMODRAFT_228964] or LOC9659863 [SELMODRAFT_235068] or LOC9645831 [SELMODRAFT_267931] or LOC9631542 [SELMODRAFT_448066]
   KEGG R00366

32. aminoacetone:oxygen oxidoreductase(deaminating), EC 1.4.3.21, 1.4.3.4
   NH4(+) + hydrogen peroxide + methylglyoxal <=> ammonioacetone + H2O + dioxygen  (intracellular)
   Genes: LOC9645147 [SELMODRAFT_121227] or LOC9640771 [SELMODRAFT_123165] or LOC9657521 [SELMODRAFT_443642]
   KEGG R02529

Genes: LOC9646233, LOC9648972, LOC9639899, LOC9644257, SELMODRAFT_43499, LOC9643130, LOC9636948, LOC9634626, LOC9642264, LOC9658015, LOC9631655, LOC9659141, LOC9644261, LOC9636952, LOC9633513, LOC9643820, LOC9631542, LOC9655573, LOC9637480, LOC9644424, LOC9652811, LOC9630969, LOC9660909, LOC9629094, LOC9640671, LOC9658929, LOC9644943, LOC9645265, LOC9655692, LOC9650221, LOC9640288, LOC9635423, LOC9640635, LOC9645187, LOC9629012, LOC9641966, LOC9635012, LOC9649099, LOC9633219, LOC9631419, LOC9645831, LOC9660498, LOC9659863, LOC9631282, LOC9654162, LOC9636176, LOC9637558, LOC9645147, LOC9640771, LOC9657521, LOC9635243, LOC9651393, LOC9640994, LOC9635940, LOC9636480, LOC9643925, LOC9660903, LOC9651065, LOC9643468, LOC9652805, LOC9640845, LOC9652519, LOC9645520, LOC9648274